Phytohormone action > auxin > biosynthesis > indole-3-pyruvic acid (IPyA) pathway > flavin-dependent monooxygenase (YUCCA)
Carica papaya, MapMan bin assignment (PLAZA 5.0)

Identifier: 11.2.1.1.2
Parent bin: Phytohormone action > auxin > biosynthesis > indole-3-pyruvic acid (IPyA) pathway

Genes assigned to this bin (7):
Cpa.g.sc9.164, Cpa.g.sc91.28, Cpa.g.sc59.54, Cpa.g.sc78.87, Cpa.g.sc26.77, Cpa.g.sc87.71, Cpa.g.c30554
